Malonyl-CoA biosynthesis in Wenyingzhuangia marina

Class: Lipid metabolism. Proteins placed by automatic annotation (unreviewed entries).

Sub-pathway: malonyl-CoA from acetyl-CoA
Step 1 of 1: biotin carboxylase (EC 6.3.4.14). Genes: SAMN05444281_2709 (A0A1M5WVY8)
  N(6)-biotinyl-L-lysyl-[protein] + hydrogencarbonate + ATP = N(6)-carboxybiotinyl-L-lysyl-[protein] + ADP + phosphate + H(+) [RHEA:13501]
Step 1 of 1: acetyl-CoA carboxytransferase (EC 2.1.3.15). Genes: accD (SAMN05444281_0176, A0A1M5S841), accA (SAMN05444281_2608, A0A1M5WSG6)
  N(6)-carboxybiotinyl-L-lysyl-[protein] + acetyl-CoA = N(6)-biotinyl-L-lysyl-[protein] + malonyl-CoA [RHEA:54728]
